5-phospho-alpha-D-ribose 1-diphosphate biosynthesis in Micromonospora craterilacus

Class: Metabolic intermediate biosynthesis. Proteins placed by automatic annotation (unreviewed entries).

Sub-pathway: 5-phospho-alpha-D-ribose 1-diphosphate from D-ribose 5-phosphate (route I)
Step 1 of 1: ribose-phosphate diphosphokinase (EC 2.7.6.1). Genes: prs (C1I95_15370, A0A2W2E4L9)
  D-ribose 5-phosphate + ATP = 5-phospho-alpha-D-ribose 1-diphosphate + AMP + H(+) [RHEA:15609]
